Organism: Capsella grandiflora
Source: PlantRegMap
Method: promoter motif matches that lie in conserved elements or pass the FunTFBS conservation filter

Targets with a functional binding site (FunTFBS) (130):
Cagra.0084s0082, Cagra.0096s0032, Cagra.0133s0028, Cagra.0133s0100, Cagra.0133s0101, Cagra.0154s0027, Cagra.0167s0012, Cagra.0202s0026, Cagra.0239s0051, Cagra.0239s0052, Cagra.0255s0024, Cagra.0342s0058, Cagra.0352s0021, Cagra.0380s0024, Cagra.0381s0011, Cagra.0402s0078, Cagra.0410s0004, Cagra.0417s0012, Cagra.0448s0005, Cagra.0487s0021, Cagra.0534s0021, Cagra.0551s0059, Cagra.0562s0001, Cagra.0568s0103, Cagra.0612s0088,
Cagra.0664s0018, Cagra.0664s0019, Cagra.0664s0049, Cagra.0666s0012, Cagra.0666s0013, Cagra.0690s0011, Cagra.0698s0017, Cagra.0751s0012, Cagra.0804s0004, Cagra.0844s0040, Cagra.0844s0045, Cagra.0846s0008, Cagra.0846s0009, Cagra.0876s0027, Cagra.0906s0015, Cagra.0926s0036, Cagra.0946s0024, Cagra.10175s0001, Cagra.10221s0015, Cagra.10304s0006, Cagra.10304s0007, Cagra.1062s0047, Cagra.1085s0020, Cagra.1085s0079, Cagra.1157s0017,
Cagra.1157s0030, Cagra.1157s0032, Cagra.1194s0033, Cagra.1225s0122, Cagra.1264s0013, Cagra.1305s0024, Cagra.13424s0003, Cagra.1361s0002, Cagra.1365s0107, Cagra.14002s0008, Cagra.14503s0007, Cagra.14982s0006, Cagra.1533s0003, Cagra.1535s0020, Cagra.1549s0005, Cagra.1619s0002, Cagra.16217s0001, Cagra.1671s0082, Cagra.1671s0083, Cagra.1671s0216, Cagra.1671s0217, Cagra.1725s0009, Cagra.1742s0030, Cagra.1742s0051, Cagra.1757s0006,
Cagra.1777s0003, Cagra.1777s0008, Cagra.18121s0015, Cagra.1822s0006, Cagra.1822s0057, Cagra.1822s0074, Cagra.1850s0024, Cagra.1889s0018, Cagra.1952s0031, Cagra.1961s0048, Cagra.1968s0079, Cagra.2186s0002, Cagra.2346s0018, Cagra.2381s0003, Cagra.2381s0004, Cagra.2418s0030, Cagra.2471s0024, Cagra.2515s0055, Cagra.2636s0016, Cagra.2897s0006, Cagra.3126s0020, Cagra.3166s0035, Cagra.3181s0019, Cagra.3262s0025, Cagra.3388s0006,
Cagra.3501s0110, Cagra.3598s0005, Cagra.3628s0007, Cagra.3745s0010, Cagra.3745s0011, Cagra.4093s0019, Cagra.4222s0015, Cagra.4237s0006, Cagra.4247s0010, Cagra.4290s0019, Cagra.4329s0005, Cagra.4395s0015, Cagra.4396s0044, Cagra.4553s0005, Cagra.4694s0004, Cagra.5105s0005, Cagra.5323s0004, Cagra.5323s0005, Cagra.5414s0019, Cagra.5557s0005, Cagra.5641s0006, Cagra.5647s0013, Cagra.6197s0020, Cagra.6845s0026, Cagra.7053s0023,
Cagra.7094s0022, Cagra.7717s0005, Cagra.8024s0008, Cagra.9757s0004, Cagra.9801s0021

Targets with a motif in a conserved element (596):
Cagra.4237s0017 Cagra.1642s0035 Cagra.1681s0012 Cagra.3807s0052 Cagra.2776s0004 Cagra.1671s0036 Cagra.0917s0055 Cagra.0381s0003 Cagra.13768s0014 Cagra.2231s0007 Cagra.3976s0003 Cagra.2369s0003 Cagra.16435s0016 Cagra.1916s0001 Cagra.5118s0017 Cagra.1508s0057 Cagra.3285s0001 Cagra.10519s0001 Cagra.0909s0030 Cagra.13611s0003 Cagra.2489s0008 Cagra.0666s0025 Cagra.1961s0052 Cagra.0342s0003 Cagra.5120s0015
Cagra.1383s0007 Cagra.1365s0113 Cagra.1561s0043 Cagra.3793s0015 Cagra.0612s0017 Cagra.4091s0022 Cagra.4195s0005 Cagra.23565s0009 Cagra.3807s0004 Cagra.1569s0002 Cagra.25917s0014 Cagra.2515s0048 Cagra.0993s0077 Cagra.0917s0050 Cagra.3517s0004 Cagra.13389s0013 Cagra.1884s0012 Cagra.0380s0030 Cagra.5647s0004 Cagra.0154s0025 Cagra.1961s0054 Cagra.0608s0003 Cagra.1945s0003 Cagra.21986s0008 Cagra.4348s0013
Cagra.1642s0004 Cagra.5575s0005 Cagra.0077s0004 Cagra.0056s0003 Cagra.4894s0019 Cagra.0068s0011 Cagra.2236s0010 Cagra.0084s0001 Cagra.11928s0002 Cagra.1561s0018 Cagra.2692s0026 Cagra.1535s0005 Cagra.11546s0004 Cagra.0691s0003 Cagra.1961s0018 Cagra.0083s0005 Cagra.0026s0054 Cagra.4395s0155 Cagra.0596s0019 Cagra.1707s0012 Cagra.3467s0001 Cagra.1268s0052 Cagra.0534s0041 Cagra.0288s0009 Cagra.0301s0042
Cagra.3373s0041 Cagra.0906s0026 Cagra.0062s0010 Cagra.6160s0037 Cagra.8005s0020 Cagra.2776s0006 Cagra.11552s0002 Cagra.0133s0123 Cagra.0701s0025 Cagra.8209s0005 Cagra.0926s0024 Cagra.4686s0008 Cagra.0824s0092 Cagra.10427s0038 Cagra.0891s0018 Cagra.1659s0004 Cagra.0448s0009 Cagra.1642s0085 Cagra.0248s0035 Cagra.16630s0008 Cagra.0147s0042 Cagra.1561s0046 Cagra.3822s0002 Cagra.4031s0049 Cagra.1194s0037
Cagra.0753s0013 Cagra.4686s0005 Cagra.0342s0005 Cagra.1398s0045 Cagra.0005s0003 Cagra.1043s0017 Cagra.3427s0006 Cagra.0487s0012 Cagra.1742s0009 Cagra.6254s0008 Cagra.1225s0032 Cagra.1504s0047 Cagra.10221s0024 Cagra.0799s0080 Cagra.1658s0001 Cagra.0345s0007 Cagra.0534s0016 Cagra.8996s0003 Cagra.0068s0005 Cagra.3181s0012 Cagra.2637s0021 Cagra.16943s0002 Cagra.2238s0068 Cagra.0334s0009 Cagra.0316s0084
Cagra.0202s0008 Cagra.0381s0010 Cagra.2848s0042 Cagra.2098s0076 Cagra.6942s0015 Cagra.6369s0003 Cagra.0248s0011 Cagra.5742s0007 Cagra.1671s0105 Cagra.0096s0034 Cagra.2516s0012 Cagra.2238s0067 Cagra.2306s0019 Cagra.0334s0027 Cagra.0005s0004 Cagra.20869s0004 Cagra.1618s0004 Cagra.0686s0079 Cagra.0799s0059 Cagra.1508s0051 Cagra.0133s0097 Cagra.0799s0060 Cagra.0716s0010 Cagra.2238s0025 Cagra.0568s0023
Cagra.3694s0001 Cagra.4243s0014 Cagra.1131s0005 Cagra.1671s0297 Cagra.9785s0006 Cagra.1671s0020 Cagra.0664s0006 Cagra.0844s0017 Cagra.3598s0008 Cagra.1772s0013 Cagra.0056s0008 Cagra.1822s0062 Cagra.1968s0092 Cagra.1629s0013 Cagra.0698s0022 Cagra.1508s0052 Cagra.0265s0001 Cagra.6011s0011 Cagra.0701s0007 Cagra.1986s0002 Cagra.2519s0018 Cagra.0562s0052 Cagra.2897s0008 Cagra.2515s0057 Cagra.1398s0043
Cagra.1995s0006 Cagra.3501s0067 Cagra.4894s0026 Cagra.3198s0002 Cagra.2281s0005 Cagra.12117s0009 Cagra.0114s0023 Cagra.2098s0075 Cagra.21102s0004 Cagra.0807s0005 Cagra.8004s0002 Cagra.3517s0022 Cagra.3528s0019 Cagra.0255s0039 Cagra.3519s0032 Cagra.0568s0077 Cagra.1393s0002 Cagra.0450s0021 Cagra.1618s0003 Cagra.0159s0001 Cagra.0712s0019 Cagra.1226s0092 Cagra.0434s0034 Cagra.6160s0007 Cagra.0891s0041
Cagra.1085s0057 Cagra.0568s0089 Cagra.2129s0013 Cagra.1301s0004 Cagra.0917s0069 Cagra.10304s0010 Cagra.0255s0035 Cagra.1695s0001 Cagra.6054s0003 Cagra.1393s0007 Cagra.0666s0008 Cagra.6677s0007 Cagra.2151s0007 Cagra.1131s0006 Cagra.6206s0001 Cagra.0812s0025 Cagra.6777s0024 Cagra.9729s0001 Cagra.0154s0037 Cagra.16771s0003 Cagra.1305s0022 Cagra.0228s0016 Cagra.7234s0004 Cagra.0686s0020 Cagra.2848s0041
Cagra.0888s0030 Cagra.2236s0041 Cagra.6254s0009 Cagra.0551s0007 Cagra.13578s0001 Cagra.0568s0162 Cagra.24395s0002 Cagra.2306s0018 Cagra.0133s0058 Cagra.4396s0068 Cagra.1618s0014 Cagra.1043s0012 Cagra.1036s0072 Cagra.4395s0169 Cagra.1681s0011 Cagra.1136s0010 Cagra.0430s0019 Cagra.0753s0036 Cagra.1671s0354 Cagra.2281s0034 Cagra.4553s0022 Cagra.6160s0040 Cagra.13389s0005 Cagra.0380s0042 Cagra.0799s0086
Cagra.9801s0010 Cagra.0349s0001 Cagra.0876s0023 Cagra.1393s0001 Cagra.1390s0014 Cagra.0629s0024 Cagra.2438s0030 Cagra.0007s0053 Cagra.0342s0038 Cagra.1361s0009 Cagra.0917s0043 Cagra.15158s0002 Cagra.0799s0079 Cagra.0154s0036 Cagra.1216s0013 Cagra.0716s0088 Cagra.0878s0004 Cagra.1365s0001 Cagra.2331s0002 Cagra.2178s0001 Cagra.1642s0029 Cagra.3696s0014 Cagra.9128s0003 Cagra.2515s0056 Cagra.0062s0040
Cagra.0301s0086 Cagra.4456s0003 Cagra.1504s0022 Cagra.4396s0072 Cagra.0897s0082 Cagra.3807s0056 Cagra.3527s0035 Cagra.0906s0020 Cagra.0946s0032 Cagra.2350s0019 Cagra.0917s0017 Cagra.1225s0110 Cagra.1013s0001 Cagra.1642s0105 Cagra.1305s0012 Cagra.1456s0004 Cagra.0562s0016 Cagra.3325s0008 Cagra.0202s0003 Cagra.2097s0002 Cagra.2350s0040 Cagra.1642s0041 Cagra.7526s0022 Cagra.0946s0025 Cagra.4082s0021
Cagra.2387s0002 Cagra.16778s0005 Cagra.0389s0001 Cagra.1383s0011 Cagra.0562s0055 Cagra.0897s0016 Cagra.2471s0054 Cagra.0698s0009 Cagra.1226s0045 Cagra.1670s0024 Cagra.0090s0023 Cagra.0301s0093 Cagra.2383s0009 Cagra.0664s0084 Cagra.1960s0008 Cagra.0701s0016 Cagra.1968s0116 Cagra.1777s0037 Cagra.16630s0004 Cagra.0495s0061 Cagra.4348s0012 Cagra.2515s0033 Cagra.3997s0001 Cagra.0542s0010 Cagra.1097s0008
Cagra.9501s0009 Cagra.3706s0003 Cagra.2524s0003 Cagra.1504s0070 Cagra.0605s0044 Cagra.2252s0004 Cagra.0444s0001 Cagra.1383s0030 Cagra.1777s0011 Cagra.1822s0081 Cagra.0483s0065 Cagra.0712s0005 Cagra.0268s0022 Cagra.2350s0090 Cagra.1504s0043 Cagra.0096s0024 Cagra.0888s0031 Cagra.1194s0009 Cagra.1195s0020 Cagra.0007s0018 Cagra.5588s0003 Cagra.0084s0054 Cagra.0334s0020 Cagra.0104s0024 Cagra.0503s0007
Cagra.2848s0088 Cagra.0495s0065 Cagra.1671s0275 Cagra.1850s0039 Cagra.5414s0027 Cagra.6251s0003 Cagra.0316s0030 Cagra.1562s0034 Cagra.23907s0012 Cagra.0562s0042 Cagra.0578s0085 Cagra.6652s0005 Cagra.0402s0038 Cagra.6943s0013 Cagra.0839s0007 Cagra.0635s0030 Cagra.2516s0027 Cagra.0334s0026 Cagra.18223s0002 Cagra.3217s0013 Cagra.0202s0037 Cagra.2175s0043 Cagra.0001s0021 Cagra.6942s0028 Cagra.2776s0005
Cagra.0133s0057 Cagra.1194s0074 Cagra.0824s0036 Cagra.0090s0004 Cagra.1968s0128 Cagra.0210s0006 Cagra.0268s0017 Cagra.0964s0008 Cagra.0876s0024 Cagra.4170s0002 Cagra.2625s0005 Cagra.6034s0002 Cagra.4111s0008 Cagra.9568s0007 Cagra.5770s0008 Cagra.1725s0095 Cagra.2519s0041 Cagra.0239s0025 Cagra.1884s0011 Cagra.0914s0003 Cagra.3501s0099 Cagra.7234s0003 Cagra.0216s0045 Cagra.0891s0019 Cagra.1757s0017
Cagra.0434s0053 Cagra.0381s0004 Cagra.2306s0007 Cagra.2097s0015 Cagra.6845s0053 Cagra.0050s0027 Cagra.0114s0011 Cagra.0897s0073 Cagra.11017s0002 Cagra.1365s0077 Cagra.9566s0006 Cagra.6034s0001 Cagra.6845s0032 Cagra.10304s0011 Cagra.1372s0003 Cagra.6254s0012 Cagra.0007s0068 Cagra.1398s0010 Cagra.0133s0096 Cagra.8164s0004 Cagra.6943s0002 Cagra.3373s0011 Cagra.5070s0022 Cagra.10840s0006 Cagra.5222s0005
Cagra.0551s0011 Cagra.2315s0006 Cagra.4237s0016 Cagra.5163s0011 Cagra.1508s0079 Cagra.3125s0009 Cagra.14303s0002 Cagra.1561s0003 Cagra.0380s0056 Cagra.2418s0019 Cagra.4396s0053 Cagra.2098s0053 Cagra.1629s0063 Cagra.0698s0029 Cagra.6254s0033 Cagra.7242s0007 Cagra.1561s0004 Cagra.0917s0016 Cagra.1504s0042 Cagra.0228s0010 Cagra.2524s0004 Cagra.6845s0045 Cagra.4909s0032 Cagra.8563s0001 Cagra.1569s0001
Cagra.0248s0025 Cagra.10846s0003 Cagra.0268s0020 Cagra.2515s0052 Cagra.0077s0001 Cagra.1561s0044 Cagra.1365s0012 Cagra.4902s0005 Cagra.0007s0063 Cagra.1036s0009 Cagra.0824s0023 Cagra.0686s0076 Cagra.1211s0017 Cagra.0578s0084 Cagra.0551s0060 Cagra.1361s0021 Cagra.1361s0008 Cagra.0239s0022 Cagra.15822s0010 Cagra.0605s0043 Cagra.1696s0031 Cagra.0026s0001 Cagra.6133s0021 Cagra.8563s0002 Cagra.2515s0053
Cagra.1301s0001 Cagra.1269s0004 Cagra.3519s0033 Cagra.4894s0025 Cagra.1561s0053 Cagra.2471s0020 Cagra.5323s0008 Cagra.23907s0011 Cagra.0086s0045 Cagra.1085s0024 Cagra.0664s0021 Cagra.10427s0016 Cagra.2460s0050 Cagra.0404s0013 Cagra.4031s0036 Cagra.1268s0004 Cagra.21986s0006 Cagra.1681s0042 Cagra.0716s0003 Cagra.10427s0001 Cagra.5588s0005 Cagra.3467s0040 Cagra.0612s0018 Cagra.0698s0010 Cagra.3373s0051
Cagra.1195s0019 Cagra.0575s0004 Cagra.2991s0009 Cagra.0897s0015 Cagra.0812s0002 Cagra.19594s0003 Cagra.3542s0009 Cagra.0888s0019 Cagra.0594s0014 Cagra.0751s0023 Cagra.1225s0072 Cagra.2129s0002 Cagra.0612s0024 Cagra.15822s0009 Cagra.0686s0075 Cagra.1744s0020 Cagra.6133s0032 Cagra.3262s0010 Cagra.1078s0020 Cagra.1618s0002 Cagra.3527s0031 Cagra.0495s0028 Cagra.5249s0004 Cagra.1535s0019 Cagra.1642s0052
Cagra.0114s0047 Cagra.2692s0024 Cagra.0542s0058 Cagra.4290s0021 Cagra.0925s0064 Cagra.0542s0044 Cagra.0026s0047 Cagra.2481s0008 Cagra.6254s0013 Cagra.0906s0013 Cagra.0483s0064 Cagra.1062s0023 Cagra.6594s0011 Cagra.1336s0009 Cagra.1725s0084 Cagra.0402s0033 Cagra.2235s0008 Cagra.0562s0009 Cagra.6414s0003 Cagra.0316s0075 Cagra.4006s0020 Cagra.2641s0018 Cagra.3528s0007 Cagra.0922s0006 Cagra.0891s0043
Cagra.0799s0094 Cagra.0824s0015 Cagra.3527s0042 Cagra.3325s0009 Cagra.1695s0003 Cagra.1968s0141 Cagra.4396s0039 Cagra.0686s0057 Cagra.0062s0028 Cagra.0068s0010 Cagra.0114s0056 Cagra.1671s0039 Cagra.0925s0016 Cagra.5641s0011 Cagra.0578s0046 Cagra.0570s0025 Cagra.0844s0029 Cagra.2453s0002 Cagra.0043s0004 Cagra.0050s0047 Cagra.0629s0014 Cagra.0578s0012 Cagra.1383s0010 Cagra.0090s0014 Cagra.0891s0042
Cagra.1508s0103 Cagra.1822s0005 Cagra.0824s0104 Cagra.4138s0003 Cagra.8632s0013 Cagra.0448s0039 Cagra.1202s0001 Cagra.16630s0001 Cagra.3641s0008 Cagra.0712s0020 Cagra.0007s0036 Cagra.0613s0007 Cagra.4396s0054 Cagra.3467s0050 Cagra.2438s0031 Cagra.4082s0031 Cagra.0650s0009 Cagra.1961s0014 Cagra.5961s0006 Cagra.0410s0009 Cagra.7865s0011

Regulon: Cagra.0380s0018 targets
